Phosphatidylinositol signaling system - Aspergillus puulaauensis
KEGG pathway apuu04070
Organism: Aspergillus puulaauensis (Eukaryotes > Fungi > Ascomycetes > Eurotiomycetes)
The steps and any description are KEGG's general ones. This genome's genes are matched to them by orthology.
Class: Environmental Information Processing > Signal transduction

Reactions
* 1D-myo-Inositol 3-phosphate => myo-Inositol. 1D-myo-Inositol 3-phosphate + H2O <=> myo-Inositol + Orthophosphate (R01187, EC 3.1.3.25). Catalysed by myo-inositol-1(or 4)-monophosphatase: APUU_50618A.
* myo-Inositol + CDP-diacylglycerol => 1-Phosphatidyl-D-myo-inositol. CDP-diacylglycerol + myo-Inositol <=> CMP + 1-Phosphatidyl-D-myo-inositol (R01802, EC 2.7.8.11). Catalysed by CDP-diacylglycerol--inositol 3-phosphatidyltransferase: PIS1_1 (APUU_41235A), PIS1_3 (APUU_50888S).
* 1-Phosphatidyl-D-myo-inositol => 1,2-Diacyl-sn-glycerol + Inositol 1-phosphate. 1-Phosphatidyl-D-myo-inositol + H2O <=> Inositol 1-phosphate + 1,2-Diacyl-sn-glycerol (R03332, EC 3.1.4.11). Catalysed by phosphatidylinositol phospholipase C, delta: PLC1 (APUU_11362A).
* Inositol 1-phosphate => myo-Inositol. Inositol 1-phosphate + H2O <=> myo-Inositol + Orthophosphate (R01185, EC 3.1.3.25). Catalysed by myo-inositol-1(or 4)-monophosphatase: APUU_50618A.
* Phosphatidate => CDP-diacylglycerol. CTP + Phosphatidate <=> Diphosphate + CDP-diacylglycerol (R01799, EC 2.7.7.41). Catalysed by phosphatidate cytidylyltransferase: APUU_41279S.
* 1-Phosphatidyl-D-myo-inositol => 1-Phosphatidyl-1D-myo-inositol 4-phosphate. ATP + 1-Phosphatidyl-D-myo-inositol <=> ADP + 1-Phosphatidyl-1D-myo-inositol 4-phosphate (R03361, EC 2.7.1.67). Catalysed by phosphatidylinositol 4-kinase A: STT4 (APUU_60529A).
* 1-Phosphatidyl-1D-myo-inositol 4-phosphate => 1-Phosphatidyl-D-myo-inositol 4,5-bisphosphate. ATP + 1-Phosphatidyl-1D-myo-inositol 4-phosphate <=> ADP + 1-Phosphatidyl-D-myo-inositol 4,5-bisphosphate (R03469, EC 2.7.1.68). Catalysed by 1-phosphatidylinositol-4-phosphate 5-kinase: MSS4 (APUU_31175A).
* 1-Phosphatidyl-D-myo-inositol 4,5-bisphosphate => D-myo-Inositol 1,4,5-trisphosphate + 1,2-Diacyl-sn-glycerol. 1-Phosphatidyl-D-myo-inositol 4,5-bisphosphate + H2O <=> D-myo-Inositol 1,4,5-trisphosphate + 1,2-Diacyl-sn-glycerol (R03435, EC 3.1.4.11). Catalysed by phosphatidylinositol phospholipase C, delta: PLC1.
* myo-Inositol 4-phosphate => myo-Inositol. myo-Inositol 4-phosphate + H2O <=> myo-Inositol + Orthophosphate (R01186, EC 3.1.3.25). Catalysed by myo-inositol-1(or 4)-monophosphatase: APUU_50618A.
* 1D-myo-Inositol 1,3,4,6-tetrakisphosphate => 1D-myo-Inositol 1,3,4,5,6-pentakisphosphate. ATP + 1D-myo-Inositol 1,3,4,6-tetrakisphosphate <=> ADP + 1D-myo-Inositol 1,3,4,5,6-pentakisphosphate (R03478, EC 2.7.1.140). Catalysed by inositol-polyphosphate multikinase: APUU_11987S.
* 1D-myo-Inositol 1,3,4,5,6-pentakisphosphate => Phytic acid. Phytic acid + ADP <=> 1D-myo-Inositol 1,3,4,5,6-pentakisphosphate + ATP (R05202, EC 2.7.1.158). Catalysed by inositol-pentakisphosphate 2-kinase: IPK1 (APUU_21228S).
* Phytic acid => 1-Diphosinositol pentakisphosphate. ATP + Phytic acid <=> ADP + 1-Diphosinositol pentakisphosphate (R05799, EC 2.7.4.24). Catalysed by inositol-hexakisphosphate/diphosphoinositol-pentakisphosphate 1-kinase: APUU_41190S.
* 1-Diphosinositol pentakisphosphate => 1D-myo-Inositol 1,5-bis(diphosphate) 2,3,4,6-tetrakisphosphate. ATP + 1-Diphosinositol pentakisphosphate <=> ADP + 1D-myo-Inositol 1,5-bis(diphosphate) 2,3,4,6-tetrakisphosphate (R10548, EC 2.7.4.21). Catalysed by inositol-hexakisphosphate 5-kinase: APUU_12193A.
* Phytic acid => 5-PP-InsP5. ATP + Phytic acid <=> ADP + 5-PP-InsP5 (R09087, EC 2.7.4.21). Catalysed by inositol-hexakisphosphate 5-kinase: APUU_12193A.
* 5-PP-InsP5 => 1D-myo-Inositol 1,5-bis(diphosphate) 2,3,4,6-tetrakisphosphate. ATP + 5-PP-InsP5 <=> ADP + 1D-myo-Inositol 1,5-bis(diphosphate) 2,3,4,6-tetrakisphosphate (R08964, EC 2.7.4.24). Catalysed by inositol-hexakisphosphate/diphosphoinositol-pentakisphosphate 1-kinase: APUU_41190S.
* 1D-myo-Inositol 1,3,4,5-tetrakisphosphate => 1D-myo-Inositol 1,3,4,5,6-pentakisphosphate. ATP + 1D-myo-Inositol 1,3,4,5-tetrakisphosphate <=> ADP + 1D-myo-Inositol 1,3,4,5,6-pentakisphosphate (R10953, EC 2.7.1.151). Catalysed by inositol-polyphosphate multikinase: APUU_11987S.
* D-myo-Inositol 1,4,5-trisphosphate => 1D-myo-Inositol 1,4,5,6-tetrakisphosphate. ATP + D-myo-Inositol 1,4,5-trisphosphate <=> ADP + 1D-myo-Inositol 1,4,5,6-tetrakisphosphate (R05800, EC 2.7.1.151). Catalysed by inositol-polyphosphate multikinase: APUU_11987S.
* 1D-myo-Inositol 1,4,5,6-tetrakisphosphate => 1D-myo-Inositol 1,3,4,5,6-pentakisphosphate. ATP + 1D-myo-Inositol 1,4,5,6-tetrakisphosphate <=> ADP + 1D-myo-Inositol 1,3,4,5,6-pentakisphosphate (R05801, EC 2.7.1.151). Catalysed by inositol-polyphosphate multikinase: APUU_11987S.
* 1-Phosphatidyl-D-myo-inositol 4,5-bisphosphate => 1-Phosphatidyl-1D-myo-inositol 4-phosphate. 1-Phosphatidyl-D-myo-inositol 4,5-bisphosphate + H2O <=> 1-Phosphatidyl-1D-myo-inositol 4-phosphate + Orthophosphate (R04404, EC 3.1.3.36). Catalysed by inositol polyphosphate 5-phosphatase INPP5B/F: APUU_80123S; synaptojanin: INP52 (APUU_60537S).
* 1-Phosphatidyl-D-myo-inositol => 1-Phosphatidyl-1D-myo-inositol 3-phosphate. ATP + 1-Phosphatidyl-D-myo-inositol <=> ADP + 1-Phosphatidyl-1D-myo-inositol 3-phosphate (R03362, EC 2.7.1.137). Catalysed by phosphatidylinositol 3-kinase: VPS34 (APUU_71004A).
* 1-Phosphatidyl-1D-myo-inositol 3-phosphate => 1-Phosphatidyl-1D-myo-inositol 3,5-bisphosphate. ATP + 1-Phosphatidyl-1D-myo-inositol 3-phosphate <=> ADP + 1-Phosphatidyl-1D-myo-inositol 3,5-bisphosphate (R05802, EC 2.7.1.150). Catalysed by 1-phosphatidylinositol-3-phosphate 5-kinase: FAB1 (APUU_41365A).
* 1-Phosphatidyl-1D-myo-inositol 3,5-bisphosphate => 1-Phosphatidyl-1D-myo-inositol 5-phosphate. 1-Phosphatidyl-1D-myo-inositol 3,5-bisphosphate + H2O <=> 1-Phosphatidyl-1D-myo-inositol 5-phosphate + Orthophosphate (R10928, EC 3.1.3.95). Catalysed by myotubularin-related protein 6/7/8: APUU_40260S.
* Phosphatidylinositol-3,4,5-trisphosphate => 1-Phosphatidyl-1D-myo-inositol 3,4-bisphosphate. Phosphatidylinositol-3,4,5-trisphosphate + H2O <=> 1-Phosphatidyl-1D-myo-inositol 3,4-bisphosphate + Orthophosphate (R09827, EC 3.1.3.36). Catalysed by inositol polyphosphate 5-phosphatase INPP5B/F: APUU_80123S; synaptojanin: INP52.
* 1-Phosphatidyl-1D-myo-inositol 4-phosphate => 1,2-Diacyl-sn-glycerol + 1D-myo-Inositol 1,4-bisphosphate. 1-Phosphatidyl-1D-myo-inositol 4-phosphate + H2O <=> 1D-myo-Inositol 1,4-bisphosphate + 1,2-Diacyl-sn-glycerol (R10952, EC 3.1.4.11). Catalysed by phosphatidylinositol phospholipase C, delta: PLC1.
* 1-Phosphatidyl-D-myo-inositol => 1-Phosphatidyl-1D-myo-inositol 5-phosphate. ATP + 1-Phosphatidyl-D-myo-inositol <=> ADP + 1-Phosphatidyl-1D-myo-inositol 5-phosphate (R10951, EC 2.7.1.150). Catalysed by 1-phosphatidylinositol-3-phosphate 5-kinase: FAB1.

Other genes on the map
* CAM1_1 (APUU_21020S): translation elongation factor EF1B gamma [K02183]
* CAM1_2 (APUU_40489A): translation elongation factor EF1B gamma [K02183]
* PKC1 (APUU_12053A): serine/threonine kinase [K02677; EC 2.7.11.13]
